Organism: Brachybacterium nesterenkovii. Proteins placed by automatic annotation (unreviewed entries).

Sub-pathway: (R)-pantoate from 3-methyl-2-oxobutanoate
Step 1 of 2: 3-methyl-2-oxobutanoate hydroxymethyltransferase (EC 2.1.2.11). Genes: panB (FM110_01355, A0A1X6WTA3)
  (6R)-5,10-methylene-5,6,7,8-tetrahydrofolate + 3-methyl-2-oxobutanoate + H2O = 2-dehydropantoate + (6S)-5,6,7,8-tetrahydrofolate [RHEA:11824]

Sub-pathway: beta-alanine from L-aspartate
Step 1 of 1: aspartate 1-decarboxylase (EC 4.1.1.11). Genes: panD (FM110_07360, A0A1X6X0M0)
  L-aspartate + H(+) = beta-alanine + CO2 [RHEA:19497]

Sub-pathway: (R)-pantothenate from (R)-pantoate and beta-alanine
Step 1 of 1: pantoate--beta-alanine ligase (AMP-forming) (EC 6.3.2.1). Genes: panC (FM110_07505, A0A1X6X0S3)
  (R)-pantoate + beta-alanine + ATP = (R)-pantothenate + AMP + diphosphate + H(+) [RHEA:10912]

Pathway: (R)-pantothenate biosynthesis (cofactor biosynthesis) in Brachybacterium nesterenkovii.
